Organism: Ancylostoma duodenale. Proteins placed by automatic annotation (unreviewed entries).

Sub-pathway: pyridoxine 5'-phosphate from D-erythrose 4-phosphate
Step 3 of 5: phosphoserine transaminase (EC 2.6.1.52). Genes: ANCDUO_02206 (A0A0C2H142)
  4-(phosphooxy)-L-threonine + 2-oxoglutarate = (R)-3-hydroxy-2-oxo-4-phosphooxybutanoate + L-glutamate [RHEA:16573]
  O-phospho-L-serine + 2-oxoglutarate = 3-phosphooxypyruvate + L-glutamate [RHEA:14329]

Pathway: pyridoxine 5'-phosphate biosynthesis (cofactor biosynthesis) in Ancylostoma duodenale.
